One subsystem of EMBL GEMs Nitrosomonas aestuarii Nm69, a genome-scale metabolic model of Nitrosomonas aestuarii Nm69: 5 reactions and 2 genes.
The model file names no subsystems; reactions are grouped by the subsystem or pathway that their identifiers have in BiGG, VMH, KEGG or MetaCyc, so a group may be only a fragment of its pathway.

1. Quinon:iron(III) oxidoreductase
   2 Fe3+ [extracellular space] + Ubiquinol [cytosol] -> 2 Fe2+ [extracellular space] + 2 H+ [extracellular space] + Ubiquinone [cytosol]

2. NADH dehydrogenase
   3 H+ [cytosol] + NADH [cytosol] + Ubiquinone [cytosol] -> NAD+ [cytosol] + 2 H+ [extracellular space] + Ubiquinol [cytosol]
   Genes: WP_090702793.1

3. Cytochrome-c oxidase (2 protons translocated) periplasm, EC 1.9.3.1
   4 H+ [cytosol] + 0.5 O2 [cytosol] + 2 Ferrocytochrome C [cytosol] -> H2O [cytosol] + 2 H+ [periplasm] + 2 Ferricytochrome c [cytosol]

4. Cytochrome b Cytochrome c electron transfer
   Ferrocytochrome c C42H53FeN8O6S2 + Ferricytochrome c <-> Ferricytochrome b + Ferrocytochrome C  (cytosol)
   Genes: WP_090697322.1

5. Cytochrome b Menaquinone oxidoreductase
   Menaquinol 8 [cytosol] + 2 Ferricytochrome b [cytosol] -> Menaquinone 8 [cytosol] + 2 H+ [periplasm] + 2 Ferrocytochrome c C42H53FeN8O6S2 [cytosol]

Genes: WP_090697322.1, WP_090702793.1

Subsystem: Energy Metabolism